RNA processing > organelle machinery > plastidial mRNA stabilisation > ribonucleoprotein (CP31)
Trifolium pratense, MapMan bin assignment (PLAZA 5.0)

Identifier: 16.11.2.2
Parent bin: RNA processing > organelle machinery > plastidial mRNA stabilisation

Genes assigned to this bin (3):
- TPR.G27858
- TPR.G37575
- TPR.G24770
